Protoheme biosynthesis in Dyella jiangningensis

Class: Porphyrin-containing compound metabolism. Proteins placed by automatic annotation (unreviewed entries).

Sub-pathway: protoheme from protoporphyrin-IX
Step 1 of 1: protoporphyrin ferrochelatase (EC 4.98.1.1); coproporphyrin ferrochelatase (EC 4.99.1.9). Genes: hemH (CA260_01620, A0A328P364)
  heme b + 2 H(+) = protoporphyrin IX + Fe(2+) [RHEA:22584]
  Fe-coproporphyrin III + 2 H(+) = coproporphyrin III + Fe(2+) [RHEA:49572]

Not placed at a step:
Other members. Genes: CA260_01845 (A0A328P7C4)
